Tetrahydrofolate biosynthesis in Kocuria tytonicola

Class: Cofactor biosynthesis. Proteins placed by automatic annotation (unreviewed entries).

Sub-pathway: 2-amino-4-hydroxy-6-hydroxymethyl-7,8-dihydropteridine diphosphate from 7,8-dihydroneopterin triphosphate
Step 3 of 4: dihydroneopterin aldolase (EC 4.1.2.25). Genes: folB (EAE32_10745, A0A3L9L139)
  7,8-dihydroneopterin = 6-hydroxymethyl-7,8-dihydropterin + glycolaldehyde [RHEA:10540]
Step 4 of 4: 2-amino-4-hydroxy-6-hydroxymethyldihydropteridine diphosphokinase (EC 2.7.6.3). Genes: folK (EAE32_10750, A0A3L9KZ73)
  6-hydroxymethyl-7,8-dihydropterin + ATP = (7,8-dihydropterin-6-yl)methyl diphosphate + AMP + H(+) [RHEA:11412]

Not placed at a step:
Other members. Genes: EAE32_04030 (A0A3L9L8W6)
